EMBL GEMs Anabaena cylindrica PCC 7122: Purine metabolism
Organism: Anabaena cylindrica PCC 7122
4 reactions and 2 genes.
The model file names no subsystems; reactions are grouped by the subsystem or pathway that their identifiers have in BiGG, VMH, KEGG or MetaCyc, so a group may be only a fragment of its pathway.

1. Allantoin transport in via proton symport
   Allantoin [extracellular space] + H+ [extracellular space] ⇌ Allantoin [cytosol] + H+ [cytosol]

2. Deoxyadenosine kinase, EC 2.7.1.76
   ATP + Deoxyadenosine → ADP + DAMP + H+  (cytosol)

3. Deoxyguanosine kinase, EC 2.7.1.113, 2.7.1.145, 2.7.1.74
   ATP + Deoxyguanosine → ADP + DGMP + H+  (cytosol)
   Genes: WP_015217705.1

4. Nucleoside diphosphate kinase  ATPIDP, EC 2.7.4.6
   ATP + IDP → ADP + ITP  (cytosol)
   Genes: WP_015215012.1